tRNA charging in synthetic bacterium JCVI-Syn3A
Subsystem of mmsyn_V5_bmb_sw_exnh3_20 (SystemsBioinformatics/ecmtool), a genome-scale metabolic model of synthetic bacterium JCVI-Syn3A. It holds 19 reactions and 20 genes.
The model file names no subsystems; reactions are grouped by the subsystem or pathway that their identifiers have in BiGG, VMH, KEGG or MetaCyc, so a group may be only a fragment of its pathway.

1. Methionyl-tRNA synthetase (METTRS), EC 6.1.1.10
   ATP + L-Methionine + TRNA(Met) → AMP + L-methionyl-tRNA(Met) + Diphosphate  (cytosol)
   Genes: MMSYN1_0012

2. Methionyl-tRNA formyltransferase (FMETTRS), EC 2.1.2.9
   10-formyltetrahydrofolate tri-L-glutamate + L-methionyl-tRNA(Met) → N-formylmethionyl-tRNA(Met) + H+ + tetrahydrofolate tri-L-glutamate  (cytosol)
   Genes: MMSYN1_0390

3. Isoleucyl-tRNA synthetase (ILETRS), EC 6.1.1.5
   ATP + L-Isoleucine + TRNA(Ile) → AMP + L-Isoleucyl-tRNA(Ile) + Diphosphate  (cytosol)
   Genes: MMSYN1_0519

4. Valyl-tRNA synthetase (VALTRS), EC 6.1.1.9
   ATP + TRNA(Val) + L-Valine → AMP + Diphosphate + L-Valyl-tRNA(Val)  (cytosol)
   Genes: MMSYN1_0260

5. Leucyl-tRNA synthetase (LEUTRS), EC 6.1.1.4
   ATP + L-Leucine + TRNA(Leu) → AMP + L-Leucyl-tRNA(Leu) + Diphosphate  (cytosol)
   Genes: MMSYN1_0634

6. Cysteinyl-tRNA synthetase (CYSTRS), EC 6.1.1.15, 6.1.1.16
   ATP + L-Cysteine + TRNA(Cys) → AMP + L-Cysteinyl-tRNA(Cys) + Diphosphate  (cytosol)
   Genes: MMSYN1_0837

7. Arginyl-tRNA synthetase (ARGTRS), EC 6.1.1.19
   L-Arginine + ATP + TRNA(Arg) → AMP + L-Arginyl-tRNA(Arg) + Diphosphate  (cytosol)
   Genes: MMSYN1_0535

8. Tyrosyl-tRNA synthetase (TYRTRS), EC 6.1.1.1
   ATP + TRNA(Tyr) + L-Tyrosine → AMP + Diphosphate + L-Tyrosyl-tRNA(Tyr)  (cytosol)
   Genes: MMSYN1_0613

9. Tryptophanyl-tRNA synthetase (TRPTRS), EC 6.1.1.2
   ATP + TRNA(Trp) + L-Tryptophan → AMP + Diphosphate + L-Tryptophanyl-tRNA(Trp)  (cytosol)
   Genes: MMSYN1_0308

10. Seryl-tRNA synthetase (SERTRS), EC 6.1.1.11
   ATP + L-Serine + TRNA(Ser) → AMP + Diphosphate + L-Seryl-tRNA(Ser)  (cytosol)
   Genes: MMSYN1_0061

11. Threonyl-tRNA synthetase (THRTRS), EC 6.1.1.3
   ATP + L-Threonine + TRNA(Thr) → AMP + Diphosphate + L-Threonyl-tRNA(Thr)  (cytosol)
   Genes: MMSYN1_0222

12. Prolyl-tRNA synthetase (PROTRS), EC 6.1.1.15
   ATP + L-Proline + TRNA(Pro) → AMP + Diphosphate + L-Prolyl-tRNA(Pro)  (cytosol)
   Genes: MMSYN1_0282

13. Aspartyl-tRNA synthetase (ASPTRS), EC 6.1.1.12, 6.1.1.23
   L-Aspartate + ATP + TRNA(Asp) → AMP + L-Aspartyl-tRNA(Asp) + Diphosphate  (cytosol)
   Genes: MMSYN1_0287

14. Asparaginyl-tRNA synthetase (ASNTRS), EC 6.1.1.22
   L-Asparagine + ATP + TRNA(Asn) → AMP + L-Asparaginyl-tRNA(Asn) + Diphosphate  (cytosol)
   Genes: MMSYN1_0076

15. Lysyl-tRNA synthetase (LYSTRS), EC 6.1.1.6
   ATP + L-Lysine + TRNA(Lys) → AMP + L-lysyl-tRNA(Lys) + Diphosphate  (cytosol)
   Genes: MMSYN1_0064

16. Histidyl-tRNA synthetase (HISTRS), EC 6.1.1.21
   ATP + L-Histidine + TRNA(His) → AMP + L-Histidyl-tRNA(His) + Diphosphate  (cytosol)
   Genes: MMSYN1_0288

17. Phenylalanyl-tRNA synthetase (PHETRS), EC 6.1.1.20
   ATP + L-Phenylalanine + TRNA(Phe) → AMP + L-Phenylalanyl-tRNA(Phe) + Diphosphate  (cytosol)
   Genes: MMSYN1_0528 and MMSYN1_0529

18. Alanyl-tRNA synthetase (ALATRS), EC 6.1.1.7
   L-Alanine + ATP + TRNA(Ala) → L-Alanyl-tRNA(Ala) + AMP + Diphosphate  (cytosol)
   Genes: MMSYN1_0163

19. Glycyl-tRNA synthetase (GLYTRS), EC 6.1.1.14
   ATP + Glycine + TRNA(Gly) → AMP + Glycyl-tRNA(Gly) + Diphosphate  (cytosol)
   Genes: MMSYN1_0405

Genes: MMSYN1_0012, MMSYN1_0519, MMSYN1_0260, MMSYN1_0634, MMSYN1_0837, MMSYN1_0535, MMSYN1_0613, MMSYN1_0308, MMSYN1_0061, MMSYN1_0222, MMSYN1_0282, MMSYN1_0287, MMSYN1_0076, MMSYN1_0064, MMSYN1_0288, MMSYN1_0528, MMSYN1_0529, MMSYN1_0163, MMSYN1_0405, MMSYN1_0390